One subsystem of AGORA2 Pantoea agglomerans 4, a genome-scale metabolic model of Pantoea agglomerans 4, version 2.01: 11 reactions and 11 genes.
Reactions are grouped by the subsystem they have in other AGORA2 strains.

1. 3-methyl-2-oxobutanoate hydroxymethyltransferase, EC 2.1.2.11
   3-methyl-2-oxobutanoate + H2O + 5,10-Methylenetetrahydrofolate → 2-Dehydropantoate + 5,6,7,8-Tetrahydrofolate  (cytoplasm)
   Genes: Pantoea_agglomerans_4__.RAST.CDS.818

2. 2 dehydropantoate 2 reductase, EC 1.1.1.169
   2-Dehydropantoate + H+ + NADPH ⇌ NADP+ + (R)-Pantoate  (cytoplasm)
   Genes: Pantoea_agglomerans_4__.RAST.CDS.3712 or Pantoea_agglomerans_4__.RAST.CDS.2539 or Pantoea_agglomerans_4__.RAST.CDS.1005

3. pantothenate synthase, EC 6.3.2.1
   beta-alanine + ATP + (R)-Pantoate → AMP + H+ + (R)-Pantothenate + Diphosphate  (cytoplasm)
   Genes: Pantoea_agglomerans_4__.RAST.CDS.817

4. Pantothenate Kinase, EC 2.7.1.33
   ATP + (R)-Pantothenate → D-4-Phosphopantothenate + ADP + H+  (cytoplasm)
   Genes: Pantoea_agglomerans_4__.RAST.CDS.329

5. Phosphopantothenate-Cysteine Ligase, EC 6.3.2.-, 6.3.2.5
   D-4-Phosphopantothenate + ATP + L-cysteine → N-((R)-4-Phosphopantothenoyl)-L-cysteine + AMP + H+ + Diphosphate  (cytoplasm)
   Genes: Pantoea_agglomerans_4__.RAST.CDS.71

6. Phosphopantothenoylcysteine Decarboxylase, EC 4.1.1.36
   N-((R)-4-Phosphopantothenoyl)-L-cysteine + H+ → CO2 + Pantetheine 4-phosphate  (cytoplasm)
   Genes: Pantoea_agglomerans_4__.RAST.CDS.71 and Pantoea_agglomerans_4__.RAST.CDS.71

7. Phosphopantetheine Adenylyltransferase (Ec 2.7.7.3)
   ATP + H+ + Pantetheine 4-phosphate → Dephospho-CoA + Diphosphate  (cytoplasm)
   Genes: Pantoea_agglomerans_4__.RAST.CDS.66

8. Dephospho Coenzyme A Kinase, EC 2.7.1.24
   ATP + Dephospho-CoA → ADP + CoA + H+  (cytoplasm)
   Genes: Pantoea_agglomerans_4__.RAST.CDS.776

9. (R)-4-Phosphopantothenate:L-Cysteine Ligase Ec:6.3.2.5
   D-4-Phosphopantothenate + CTP + L-cysteine → N-((R)-4-Phosphopantothenoyl)-L-cysteine + CMP + H+ + Diphosphate  (cytoplasm)
   Genes: Pantoea_agglomerans_4__.RAST.CDS.71

10. acyl-carrier protein synthase, EC 2.7.8.7
   apoprotein + CoA → acyl carrier protein + H+ + adenosine 3,5-bismonophosphate(4-)  (cytoplasm)
   Genes: Pantoea_agglomerans_4__.RAST.CDS.2929

11. [acyl-carrier-protein] phosphodiesterase, EC 3.1.4.14
   acyl carrier protein + H2O → apoprotein + H+ + Pantetheine 4-phosphate  (cytoplasm)
   Genes: Pantoea_agglomerans_4__.RAST.CDS.985

Genes: Pantoea_agglomerans_4__.RAST.CDS.2929, Pantoea_agglomerans_4__.RAST.CDS.985, Pantoea_agglomerans_4__.RAST.CDS.776, Pantoea_agglomerans_4__.RAST.CDS.3712, Pantoea_agglomerans_4__.RAST.CDS.2539, Pantoea_agglomerans_4__.RAST.CDS.1005, Pantoea_agglomerans_4__.RAST.CDS.818, Pantoea_agglomerans_4__.RAST.CDS.817, Pantoea_agglomerans_4__.RAST.CDS.329, Pantoea_agglomerans_4__.RAST.CDS.71, Pantoea_agglomerans_4__.RAST.CDS.66

Subsystem: CoA synthesis